Sulfur metabolism in Lutibacter oricola DSM 24956
Subsystem of EMBL GEMs Lutibacter oricola DSM 24956, a genome-scale metabolic model of Lutibacter oricola DSM 24956. It holds 3 reactions and 3 genes.
The model file names no subsystems; reactions are grouped by the subsystem or pathway that their identifiers have in BiGG, VMH, KEGG or MetaCyc, so a group may be only a fragment of its pathway.

1. Aminoacetaldehyde oxidation (ALDD31)
   Aminoacetaldehyde + H2O + NAD+ → Glycine + 2 H+ + NADH  (cytosol)
   Genes: WP_090120084.1

2. Thiosulfate Reductase (TSULR3e), EC 2.8.1.3
   2 Reduced glutathione + Thiosulfate ⇌ Oxidized glutathione + Hydrogen sulfide + Sulfite  (cytosol)

3. Sulfite reductase (NADPH2) (SULRi), EC 1.8.1.2
   5 H+ + 3 NADPH + Sulfite → 3 H2O + Hydrogen sulfide + 3 NADP+  (cytosol)
   Genes: WP_090118463.1 and WP_090119790.1

Genes: WP_090120084.1, WP_090118463.1, WP_090119790.1